FMN biosynthesis in Lachancea quebecensis

Class: Cofactor biosynthesis. Proteins placed by automatic annotation (unreviewed entries).

Other members. Genes: LAQU0_S16e00408g (A0A0P1KWP4)
